Epithelial cell signaling in Helicobacter pylori infection - Sulfurimonas paralvinellae
KEGG pathway spal05120
Organism: Sulfurimonas paralvinellae (Prokaryotes > Bacteria > Campylobacterota > Sulfurimonas)
Genes are placed on KEGG's reference pathway by orthology. The organism may not use every step.
Class: Human Diseases > Infectious disease: bacterial

Two major virulence factors of H. pylori are the vacuolating cytotoxin (VacA) and the cag type-IV secretion system (T4SS) and its translocated effector protein, cytotoxin-associated antigen A (CagA). VacA binds to lipid rafts and glycosylphosphatidylinositol-anchored proteins (GPI-APs) of the target cell membrane. After insertion into the plasma membrane, VacA channels are endocytosed and eventually reach late endosomal compartments, increasing their permeability to anions with enhancement of the electrogenic vacuolar ATPase (v-ATPase) proton pump. In the presence of weak bases, osmotically active acidotropic ions will accumulate in the endosomes. This leads to water influx and vesicle swelling, an essential step in vacuole formation. In addition, it is reported that the VacA cleavage product binds to the tyrosine phosphatase receptor zeta (Ptprz) on epithelial cells and the induced signaling leads to the phosphorylation of the G protein-coupled receptor kinase-interactor 1 (Git1) and induces ulcerogenesis in mice. The other virulence factor cag T4SS mediates the translocation of the effector protein CagA, which is subsequently phosphorylated by a Src kinase. Phosphorylated CagA interacts with the protein tyrosine phosphatase SHP-2, thus stimulating its phosphatase activity. Activated SHP-2 is able to induce MAPK signalling through Ras/Raf-dependent and -independent mechanisms. Deregulation of this pathway by CagA may lead to abnormal proliferation and movement of gastric epithelial cells.

Genes
- FM071_08665: U32 family peptidase [K08303; EC 3.4.-.-]
